Phenylalanine metabolism - Psychromonas ingrahamii
KEGG pathway pin00360
Organism: Psychromonas ingrahamii (Prokaryotes > Bacteria > other Gammaproteobacteria > Psychromonas)
Genes are placed on KEGG's reference pathway by orthology. The organism may not use every step.
Class: Metabolism > Amino acid metabolism

Phenylacetate degradation, phenylaxetate => acetyl-CoA/succinyl-CoA (module M00878, partly present)
Step 1: Phenylacetic acid => Phenylacetyl-CoA. ATP + Phenylacetic acid + CoA <=> AMP + Diphosphate + Phenylacetyl-CoA (R02539, EC 6.2.1.30). Catalysed by phenylacetate-CoA ligase: Ping_0660.
Step 2: Phenylacetyl-CoA => 2-(1,2-Epoxy-1,2-dihydrophenyl)acetyl-CoA. Phenylacetyl-CoA + Oxygen + NADPH + H+ <=> 2-(1,2-Epoxy-1,2-dihydrophenyl)acetyl-CoA + H2O + NADP+ (R09838, EC 1.14.13.149). Catalysed by ring-1,2-phenylacetyl-CoA epoxidase subunit PaaA: Ping_0650; ring-1,2-phenylacetyl-CoA epoxidase subunit PaaB: Ping_0651; ring-1,2-phenylacetyl-CoA epoxidase subunit PaaC: Ping_0652; ring-1,2-phenylacetyl-CoA epoxidase subunit PaaD: Ping_0653; ring-1,2-phenylacetyl-CoA epoxidase subunit PaaE: Ping_0654.
Step 3: 2-(1,2-Epoxy-1,2-dihydrophenyl)acetyl-CoA <=> 2-Oxepin-2(3H)-ylideneacetyl-CoA (R09837, EC 5.3.3.18). Catalysed by 2-(1,2-epoxy-1,2-dihydrophenyl)acetyl-CoA isomerase: Ping_0656.
Step 4: 2-Oxepin-2(3H)-ylideneacetyl-CoA => 3-Oxo-5,6-dehydrosuberyl-CoA semialdehyde. 2-Oxepin-2(3H)-ylideneacetyl-CoA + H2O <=> 3-Oxo-5,6-dehydrosuberyl-CoA semialdehyde (R09836, EC 3.3.2.12). Catalysed by oxepin-CoA hydrolase / 3-oxo-5,6-dehydrosuberyl-CoA semialdehyde dehydrogenase: paaN (Ping_0649).
Step 5: 3-Oxo-5,6-dehydrosuberyl-CoA semialdehyde => 3-Oxo-5,6-dehydrosuberyl-CoA. 3-Oxo-5,6-dehydrosuberyl-CoA semialdehyde + NADP+ + H2O <=> 3-Oxo-5,6-dehydrosuberyl-CoA + NADPH + H+ (R09820, EC 1.2.1.91). Catalysed by oxepin-CoA hydrolase / 3-oxo-5,6-dehydrosuberyl-CoA semialdehyde dehydrogenase: paaN.
Step 6: 3-Oxo-5,6-dehydrosuberyl-CoA => 5-Carboxy-2-pentenoyl-CoA. 3-Oxo-5,6-dehydrosuberyl-CoA + CoA <=> 5-Carboxy-2-pentenoyl-CoA + Acetyl-CoA (R09839, EC 2.3.1.223). Catalysed by 2-(1,2-epoxy-1,2-dihydrophenyl)acetyl-CoA isomerase: Ping_0656.
Step 7: 5-Carboxy-2-pentenoyl-CoA => (3S)-3-Hydroxyadipyl-CoA. 5-Carboxy-2-pentenoyl-CoA + H2O <=> (3S)-3-Hydroxyadipyl-CoA (R06942, EC 4.2.1.17). Catalysed by enoyl-CoA hydratase: Ping_0655.
Step 8: (3S)-3-Hydroxyadipyl-CoA => 3-Oxoadipyl-CoA. (3S)-3-Hydroxyadipyl-CoA + NAD+ <=> 3-Oxoadipyl-CoA + NADH + H+ (R06941, EC 1.1.1.157). Catalysed by 3-hydroxybutyryl-CoA dehydrogenase: Ping_0657.
Step 9: 3-Oxoadipyl-CoA => Succinyl-CoA. Reaction R00829. No gene is listed for this step.

Further reactions
  trans-Cinnamate => cis-3-(3-Carboxyethenyl)-3,5-cyclohexadiene-1,2-diol. trans-Cinnamate + Oxygen + NADH + H+ <=> cis-3-(3-Carboxyethenyl)-3,5-cyclohexadiene-1,2-diol + NAD+ (R06783, EC 1.14.12.19). Catalysed by 3-phenylpropionate/trans-cinnamate dioxygenase ferredoxin component: Ping_1502.
  Phenylpropanoate => cis-3-(Carboxy-ethyl)-3,5-cyclo-hexadiene-1,2-diol. Phenylpropanoate + Oxygen + NADH + H+ <=> cis-3-(Carboxy-ethyl)-3,5-cyclo-hexadiene-1,2-diol + NAD+ (R06782, EC 1.14.12.19). Catalysed by 3-phenylpropionate/trans-cinnamate dioxygenase ferredoxin component: Ping_1502.
  Phenylacetyl-CoA => Phenylacetic acid. Phenylacetyl-CoA + H2O <=> Phenylacetic acid + CoA (R09840, EC 3.1.2.-). Catalysed by acyl-CoA thioesterase: Ping_0658.
  Phenylpyruvate <=> L-Phenylalanine. L-Phenylalanine + 2-Oxoglutarate <=> Phenylpyruvate + L-Glutamate (R00694, EC 2.6.1.57, 2.6.1.9). Catalysed by histidinol-phosphate aminotransferase: Ping_1116, Ping_1655; aromatic-amino-acid transaminase: Ping_1976.
  D-Phenylalanine => Phenylpyruvate. D-Phenylalanine + H2O + Quinone <=> Phenylpyruvate + Ammonia + Hydroquinone (R01374, EC 1.4.5.1). Catalysed by D-amino-acid dehydrogenase: Ping_2082.
  2-Phenylacetamide => Phenylacetic acid. 2-Phenylacetamide + H2O <=> Phenylacetic acid + Ammonia (R02540, EC 3.5.1.4). Catalysed by amidase: Ping_2426, Ping_2939.
  L-Phenylalanine => 2-Phenylacetamide. L-Phenylalanine + Oxygen <=> 2-Phenylacetamide + CO2 (R00698, EC 1.11.1.21). Catalysed by catalase-peroxidase: Ping_2142.
  Phenethylamine <=> Phenylacetaldehyde. Phenethylamine + Oxygen + H2O <=> Phenylacetaldehyde + Ammonia + Hydrogen peroxide (R02613, EC 1.4.3.4). Catalysed by monoamine oxidase: Ping_1791.
